Arginine and proline metabolism in Fibrobacter succinogenes subsp succinogenes S85
Subsystem of EMBL GEMs Fibrobacter succinogenes subsp succinogenes S85, a genome-scale metabolic model of Fibrobacter succinogenes subsp succinogenes S85. It holds 23 reactions and 19 genes.
The model file names no subsystems; reactions are grouped by the subsystem or pathway that their identifiers have in BiGG, VMH, KEGG or MetaCyc, so a group may be only a fragment of its pathway.

1. Acetylornithine deacetylase, EC 3.5.1.16
   N2-Acetyl-L-ornithine + H2O => Acetate + Ornithine  (cytosol)

2. Ornithine carbamoyltransferase, EC 2.1.3.3
   Carbamoyl phosphate + Ornithine <=> L-Citrulline + H+ + Phosphate  (cytosol)
   Genes: WP_014545399.1

3. Argininosuccinate synthase, EC 6.3.4.5
   L-Aspartate + ATP + L-Citrulline => AMP + N(omega)-(L-Arginino)succinate + H+ + Diphosphate  (cytosol)
   Genes: WP_014545414.1

4. Argininosuccinate lyase, EC 4.3.2.1
   N(omega)-(L-Arginino)succinate <=> L-Arginine + Fumarate  (cytosol)
   Genes: WP_014545117.1

5. Arginine decarboxylase, EC 4.1.1.19
   L-Arginine + H+ => Agmatine + CO2  (cytosol)
   Genes: WP_012820343.1

6. Arginine succinyltransferase, EC 2.3.1.109
   L-Arginine + Succinyl-CoA => CoA + H+ + N2-Succinyl-L-arginine  (cytosol)

7. Succinylarginine dihydrolase, EC 3.5.3.23
   2 H+ + 2 H2O + N2-Succinyl-L-arginine => CO2 + 2 Ammonium + N2-Succinyl-L-ornithine  (cytosol)
   Genes: WP_015732229.1

8. Succinylornithine transaminase, EC 2.6.1.81
   2-Oxoglutarate + N2-Succinyl-L-ornithine => L-Glutamate + N2-Succinyl-L-glutamate 5-semialdehyde  (cytosol)
   Genes: WP_015732229.1

9. N-acetylglutamate synthase, EC 2.3.1.1
   Acetyl-CoA + L-Glutamate => N-Acetyl-L-glutamate + CoA + H+  (cytosol)
   Genes: WP_012820087.1 or WP_014546191.1

10. Acetylglutamate kinase, EC 2.7.2.8
   N-Acetyl-L-glutamate + ATP => N-Acetyl-L-glutamyl 5-phosphate + ADP  (cytosol)
   Genes: WP_014546850.1

11. N-acetyl-g-glutamyl-phosphate reductase, EC 1.2.1.38
   N-Acetyl-L-glutamate 5-semialdehyde + NADP+ + Phosphate <=> N-Acetyl-L-glutamyl 5-phosphate + H+ + NADPH  (cytosol)
   Genes: WP_012820181.1

12. Acetylornithine transaminase, EC 2.6.1.11
   N2-Acetyl-L-ornithine + 2-Oxoglutarate <=> N-Acetyl-L-glutamate 5-semialdehyde + L-Glutamate  (cytosol)
   Genes: WP_015732229.1

13. Glutamate 5-kinase, EC 2.7.2.11
   ATP + L-Glutamate => ADP + L-Glutamate 5-phosphate  (cytosol)
   Genes: WP_012820033.1

14. Glutamate-5-semialdehyde dehydrogenase, EC 1.2.1.41
   L-Glutamate 5-phosphate + H+ + NADPH => L-Glutamate 5-semialdehyde + NADP+ + Phosphate  (cytosol)
   Genes: WP_014545149.1

15. L-glutamate 5-semialdehyde dehydratase (spontaneous)
   L-Glutamate 5-semialdehyde => 1-Pyrroline-5-carboxylate + H+ + H2O  (cytosol)
   Genes: none (spontaneous)

16. Pyrroline-5-carboxylate reductase, EC 1.5.1.2
   1-Pyrroline-5-carboxylate + 2 H+ + NADPH => NADP+ + L-Proline  (cytosol)
   Genes: WP_014547045.1

17. Succinylglutamic semialdehyde dehydrogenase, EC 1.2.1.71
   H2O + NAD+ + N2-Succinyl-L-glutamate 5-semialdehyde => 2 H+ + NADH + N2-Succinyl-L-glutamate  (cytosol)

18. Succinylglutamate desuccinylase, EC 3.5.1.96
   H2O + N2-Succinyl-L-glutamate => L-Glutamate + Succinate  (cytosol)
   Genes: WP_012820352.1

19. Ornithine transaminase, EC 2.6.1.13
   2-Oxoglutarate + Ornithine => L-Glutamate + L-Glutamate 5-semialdehyde  (cytosol)
   Genes: WP_015732229.1

20. Aminopeptidase (pro-gly)
   H2O + L-Prolinylglycine => Glycine + L-Proline  (cytosol)
   Genes: WP_014545087.1

21. Carbamoyl-phosphate synthase (glutamine-hydrolysing), EC 6.3.5.5
   2 ATP + L-Glutamine + H2O + Bicarbonate => 2 ADP + Carbamoyl phosphate + L-Glutamate + 2 H+ + Phosphate  (cytosol)
   Genes: WP_014545043.1 or WP_014545044.1 or (WP_014545043.1 and WP_014545044.1) or (WP_014545043.1 and WP_014545589.1) or (WP_014545043.1 and WP_014546713.1)

22. Putrescine Transaminase, EC 2.6.1.82
   2-Oxoglutarate + Putrescine => 4-Aminobutanal + L-Glutamate  (cytosol)

23. Aminobutyraldehyde dehydrogenase, EC 1.2.1.3
   4-Aminobutanal + H2O + NAD+ => 4-Aminobutanoate + 2 H+ + NADH  (cytosol)
   Genes: WP_014545198.1